Organism: Hymenobacter fodinae. Proteins placed by automatic annotation (unreviewed entries).

Sub-pathway: protoheme from protoporphyrin-IX
Step 1 of 1: protoporphyrin ferrochelatase (EC 4.98.1.1); coproporphyrin ferrochelatase (EC 4.99.1.9). Genes: hemH (EU556_18255, A0A4Z0P4F4)
  heme b + 2 H(+) = protoporphyrin IX + Fe(2+) [RHEA:22584]
  Fe-coproporphyrin III + 2 H(+) = coproporphyrin III + Fe(2+) [RHEA:49572]

Not placed at a step:
Member: coproporphyrinogen III oxidase (coproporphyrin-forming) (EC 1.3.3.15). Genes: hemG (EU556_17780, A0A4Z0P5H7)
  coproporphyrinogen III + 3 O2 = coproporphyrin III + 3 H2O2 [RHEA:43436]

Pathway: protoheme biosynthesis (porphyrin-containing compound metabolism) in Hymenobacter fodinae.
